Galactose metabolism in Streptococcus vestibularis ATCC 49124
Subsystem of AGORA2 Streptococcus vestibularis ATCC 49124, a genome-scale metabolic model of Streptococcus vestibularis ATCC 49124, version 2.01. It holds 9 reactions and 13 genes.

reaction | equation | compartment | EC | gene rule | PMID
DDPGALA: 2-dehydro-3-deoxy-6-phosphogalactonate aldolase | 2-Dehydro-3-deoxy-D-galactonate 6-phosphate <=> Glyceraldehyde 3-phosphate + Pyruvate | cytosol | 4.1.2.21 | HMPREF9425_RS02400 or WP_003094589.1 | -
KLGH: 3-Ketolactose galactohydrolase | 3-Ketolactose + Water <=> 3-Keto-beta-D-galactose + beta D-glucose | cytosol | - | WP_003096662.1 or HMPREF9425_RS03025 | -
LACZ: b-galactosidase | Water + Lactose => D-Galactose + D-glucose | cytosol | 3.2.1.23 | (WP_003096662.1 or HMPREF9425_RS03025) or (HMPREF9425_RS03025 or WP_003096662.1) | -
GALK: Galactokinase | ATP + D-Galactose => ADP + D-galactopyranose 1-phosphate + proton | cytosol | 2.7.1.6 | WP_003096649.1 or HMPREF9425_RS03000 | -
GALT: Galactose-1-Phosphate Uridylyltransferase | D-galactopyranose 1-phosphate + proton + UTP <=> Diphosphate + UDP-D-galactose(2-) | cytosol | 2.7.7.10, 2.7.7.64 | HMPREF9425_RS03005 or WP_037621383.1 | -
UDPG4E: UDPglucose 4-Epimerase | UDPglucose <=> UDP-D-galactose(2-) | cytosol | 5.1.3.2 | WP_003097024.1 or HMPREF9425_RS04170 | -
UGLT: UDPglucose-Hexose-1-Phosphate Uridylyltransferase | D-galactopyranose 1-phosphate + UDPglucose <=> D-Glucose 1-phosphate + UDP-D-galactose(2-) | cytosol | 2.7.7.12 | - | -
GALU: UTP-Glucose-1-Phosphate Uridylyltransferase | D-Glucose 1-phosphate + proton + UTP <=> Diphosphate + UDPglucose | cytosol | 2.7.7.9 | WP_003095929.1 or HMPREF9425_RS00825 | -
LHAH: 1,4-Lactone hydroxyacylhydrolase | 1,4-Lactone + Water <=> 4-Hydroxyacid + proton | cytosol | - | WP_003095719.1 | -